A KEGG organism pathway
Organism: Corynebacterium atrinae (Prokaryotes > Bacteria > Actinomycetota > Corynebacterium)
Projected from a reference pathway through KEGG orthologs, so not all of it need apply to this organism.

## Reactions
L-Glutamate => gamma-L-Glutamyl-L-cysteine. ATP + L-Glutamate + L-Cysteine <=> ADP + Orthophosphate + gamma-L-Glutamyl-L-cysteine (R00894, EC 6.3.2.2). Catalysed by glutamate---cysteine ligase / carboxylate-amine ligase: ybdK2 (CATRI_11695).
5-Oxoproline => L-Glutamate. ATP + 5-Oxoproline + 2 H2O <=> ADP + Orthophosphate + L-Glutamate (R00251, EC 3.5.2.9). Catalysed by 5-oxoprolinase (ATP-hydrolysing) subunit A: CATRI_02435.
Glutathione => Glutathione disulfide. Hydrogen peroxide + 2 Glutathione <=> Glutathione disulfide + 2 H2O (R00274, EC 1.11.1.9). Catalysed by glutathione peroxidase: gpx1 (CATRI_11165).
Glutathione => Cys-Gly + L-Glutamate. Glutathione + H2O <=> Cys-Gly + L-Glutamate (R00494, EC 3.4.19.13). Catalysed by gamma-glutamyltranspeptidase / glutathione hydrolase: ggt (CATRI_05450).
Cys-Gly => Glycine + L-Cysteine. Cys-Gly + H2O <=> L-Cysteine + Glycine (R00899, EC 3.4.11.1, 3.4.11.2). Catalysed by leucyl aminopeptidase: pepA (CATRI_08895); aminopeptidase N: pepN2 (CATRI_09935).
Glutathione + L-Amino acid => (5-L-Glutamyl)-L-amino acid + Cys-Gly. Glutathione + L-Amino acid <=> Cys-Gly + (5-L-Glutamyl)-L-amino acid (R01262, EC 2.3.2.2). Catalysed by gamma-glutamyltranspeptidase / glutathione hydrolase: ggt.
R-S-Glutathione => R-S-Cysteinylglycine + L-Glutamate. R-S-Glutathione + H2O <=> R-S-Cysteinylglycine + L-Glutamate (R03916, EC 2.3.2.2). Catalysed by gamma-glutamyltranspeptidase / glutathione hydrolase: ggt.
R-S-Cysteinylglycine => S-Substituted L-cysteine + Glycine. R-S-Cysteinylglycine + H2O <=> S-Substituted L-cysteine + Glycine (R04951, EC 3.4.11.1, 3.4.11.2). Catalysed by leucyl aminopeptidase: pepA; aminopeptidase N: pepN2.
NADP+ => NADPH. Isocitrate + NADP+ <=> 2-Oxoglutarate + CO2 + NADPH + H+ (R00267, EC 1.1.1.42). Catalysed by isocitrate dehydrogenase: icd (CATRI_02555).
NADP+ => NADPH. 6-Phospho-D-gluconate + NADP+ <=> D-Ribulose 5-phosphate + CO2 + NADPH + H+ (R01528, EC 1.1.1.44). Catalysed by 6-phosphogluconate dehydrogenase: gndA (CATRI_06275).
NADP+ => NADPH. beta-D-Glucose 6-phosphate + NADP+ <=> D-Glucono-1,5-lactone 6-phosphate + NADPH + H+ (R02736, EC 1.1.1.363, 1.1.1.49). Catalysed by glucose-6-phosphate 1-dehydrogenase: zwf (CATRI_06860).

Name of this pathway: Glutathione metabolism - Corynebacterium atrinae
KEGG pathway catr00480
Class: Metabolism > Metabolism of other amino acids
